EMBL GEMs Mariprofundus micogutta ET2: Alanine and Aspartate Metabolism
Organism: Mariprofundus micogutta ET2
5 reactions and 6 genes.
The model file names no subsystems; reactions are grouped by the subsystem or pathway that their identifiers have in BiGG, VMH, KEGG or MetaCyc, so a group may be only a fragment of its pathway.

reaction | equation | compartment | EC | gene rule | PMID
Alanine racemase | L-Alanine ⇌ D-Alanine | cytosol | 5.1.1.1 | WP_072659136.1 | -
L-alanine transaminase | 2-Oxoglutarate + L-Alanine ⇌ L-Glutamate + Pyruvate | cytosol | 2.6.1.2 | WP_072659405.1 or WP_072659884.1 | -
Aspartate transaminase | 2-Oxoglutarate + L-Aspartate ⇌ L-Glutamate + Oxaloacetate | cytosol | 2.6.1.1 | WP_072658471.1 | -
Asparagine synthase (glutamine-hydrolysing) | L-Aspartate + ATP + L-Glutamine + H2O → AMP + L-Asparagine + L-Glutamate + H+ + Diphosphate | cytosol | 6.3.5.4 | WP_072659218.1 | -
L-aspartate oxidase | L-Aspartate + H2O + O2 → Hydrogen peroxide + Ammonium + Oxaloacetate | cytosol | 1.4.3.2 | WP_072658782.1 | -

Genes: WP_072659136.1, WP_072659405.1, WP_072659884.1, WP_072659218.1, WP_072658782.1, WP_072658471.1